EMBL GEMs Streptomyces tsukubensis F601: Redox Metabolism
Organism: Streptomyces tsukubensis F601
5 reactions and 7 genes.
The model file names no subsystems; reactions are grouped by the subsystem or pathway that their identifiers have in BiGG, VMH, KEGG or MetaCyc, so a group may be only a fragment of its pathway.

1. Aldehyde dehydrogenase  formaldehyde  NAD, EC 1.2.1.46
   Formaldehyde + H2O + NAD+ => Formate + 2 H+ + NADH  (cytosol)
   Genes: WP_077966477.1 or WP_077969312.1 or WP_077970617.1 or WP_077971465.1 or WP_077971993.1

2. FORMCOAL
   ATP + CoA + Formate => AMP + Formyl-CoA + Diphosphate  (cytosol)

3. Formyl coa hydrolase, EC 3.1.2.10
   Formyl-CoA + H2O => CoA + Formate + H+  (cytosol)
   Genes: WP_077973353.1

4. BMNMSHS
   Mycothiol (reduced) + Bimane => 2 H+ + Bimane conjugated mycothiol (mtb)  (cytosol)

5. Cys-1D-myo-inositol 2-deoxy-D-glucopyranoside synthase
   ATP + L-Cysteine + 1D-myo-inositol 2-deoxy-D-glucopyranoside => AMP + 2 H+ + Diphosphate + Cys-1D-myo-inositol 2-deoxy-D-glucopyranoside  (cytosol)
   Genes: WP_077964939.1